FMN biosynthesis in Arenimonas metalli CF5-1

Class: Cofactor biosynthesis. Proteins placed by automatic annotation (unreviewed entries).

Sub-pathway: FMN from riboflavin (ATP route)
Step 1 of 1: riboflavin kinase (EC 2.7.1.26); FAD synthase (EC 2.7.7.2). Genes: N787_05080 (A0A091BB26)
  riboflavin + ATP = FMN + ADP + H(+) [RHEA:14357]
  FMN + ATP + H(+) = FAD + diphosphate [RHEA:17237]
